3-chlorocatechol degradation in Caballeronia choica

Class: Aromatic compound metabolism. Proteins placed by automatic annotation (unreviewed entries).

Other members. Genes: AWB68_01525 (A0A158GJP4), AWB68_04152 (A0A158JSA2)
